A KEGG organism pathway
Organism: Saccharolobus shibatae (Prokaryotes > Archaea > Thermoproteota > Saccharolobus)
Projected from a reference pathway through KEGG orthologs, so not all of it need apply to this organism.

Genes
- J5U23_03021: DNA-directed RNA polymerase subunit E'' [K15171]
- J5U23_03095: Putative transcription antitermination protein NusG [K15172]
- J5U23_02566: AAA family ATPase, p60 katanin [K12196]

Name of this pathway: Viral life cycle - HIV-1 - Saccharolobus shibatae
KEGG pathway sshi03250
Class: Genetic Information Processing > Information processing in viruses
